Pathway: Flavonoid biosynthesis - Diospyros lotus (date-plum)
KEGG pathway dlt00941
Organism: Diospyros lotus (date-plum) (Eukaryotes > Plants > Eudicots > Ebony family)
Projected from a reference pathway through KEGG orthologs, so not all of it need apply to this organism.
Only part of this genome's gene assignments is listed here.
Class: Metabolism > Biosynthesis of other secondary metabolites

Flavonoids are a major class of plant secondary metabolites that serves a multitude of functions including pigments and antioxidant activity. Flavonoids are synthesized from phenylpropanoid derivatives by condensation with malonyl-CoA. For example, condensation of p-coumaroyl-CoA (C6-C3) with three malonyl-CoA (C3) molecules results in naringenin chalcone with a diphenylpropane (C6-C3-C6) unit, which is converted to naringenin with the flavone (2-phenylchromen-4-one) backbone by conjugate ring closure. These and further modifications yield a variety of structural forms including chalcones, flavanones, dihyroflavonols, and flavans, anthocyanins, flavones and flavonols, and isoflavonoids.

## Flavonoid biosynthesis, naringenin => pelargonidin (module M00138, complete in this genome)
1. Naringenin => Dihydrokaempferol. Naringenin + 2-Oxoglutarate + Oxygen <=> Dihydrokaempferol + Succinate + CO2 (R02444, EC 1.14.11.9). Catalysed by naringenin 3-dioxygenase: 127808688.
2. Dihydrokaempferol => cis-3,4-Leucopelargonidin. Reaction R03123.
3. cis-3,4-Leucopelargonidin => Pelargonidin. cis-3,4-Leucopelargonidin + 2-Oxoglutarate + Oxygen <=> Pelargonidin + Succinate + CO2 + 2 H2O (R04276, EC 1.14.20.4). Catalysed by anthocyanidin synthase: 127813162.

## Further reactions
p-Coumaroyl-CoA => Isoliquiritigenin. p-Coumaroyl-CoA + 3 Malonyl-CoA + NADPH + H+ <=> Isoliquiritigenin + 4 CoA + 3 CO2 + NADP+ + H2O (R06568, EC 2.3.1.170). Catalysed by chalcone synthase: 127790242, 127804005.
Naringenin => Eriodictyol. Naringenin + [Reduced NADPH---hemoprotein reductase] + Oxygen <=> Eriodictyol + [Oxidized NADPH---hemoprotein reductase] + H2O (R02442, EC 1.14.14.81, 1.14.14.82). Catalysed by flavonoid 3'-monooxygenase: 127793114; flavonoid 3',5'-hydroxylase: 127811405.
Luteolin => Tricetin. Luteolin + [Reduced NADPH---hemoprotein reductase] + Oxygen <=> Tricetin + [Oxidized NADPH---hemoprotein reductase] + H2O (R10260, EC 1.14.14.81). Catalysed by flavonoid 3',5'-hydroxylase: 127811405.
Eriodictyol => Taxifolin. Eriodictyol + 2-Oxoglutarate + Oxygen <=> Taxifolin + Succinate + CO2 (R03640, EC 1.14.11.9). Catalysed by naringenin 3-dioxygenase: 127808688.
Quercetin => Myricetin. Quercetin + [Reduced NADPH---hemoprotein reductase] + Oxygen <=> Myricetin + [Oxidized NADPH---hemoprotein reductase] + H2O (R10258, EC 1.14.14.81). Catalysed by flavonoid 3',5'-hydroxylase: 127811405.
Leucocyanidin => Cyanidin. Cyanidin + Succinate + CO2 + 2 H2O <=> Leucocyanidin + 2-Oxoglutarate + Oxygen + H+ (R05036, EC 1.14.20.4). Catalysed by anthocyanidin synthase: 127813162.
Leucocyanidin => Taxifolin. Leucocyanidin + 2-Oxoglutarate + Oxygen <=> Taxifolin + Succinate + CO2 + H2O (R05723, EC 1.14.20.4). Catalysed by anthocyanidin synthase: 127813162.
Taxifolin => Dihydromyricetin. Taxifolin + [Reduced NADPH---hemoprotein reductase] + Oxygen <=> Dihydromyricetin + [Oxidized NADPH---hemoprotein reductase] + H2O (R03639, EC 1.14.14.81). Catalysed by flavonoid 3',5'-hydroxylase: 127811405.
Leucodelphinidin => Delphinidin. Delphinidin + Succinate + CO2 + 2 H2O <=> Leucodelphinidin + 2-Oxoglutarate + Oxygen + H+ (R05037, EC 1.14.20.4). Catalysed by anthocyanidin synthase: 127813162.
Leucodelphinidin => (+)-Gallocatechin. Leucodelphinidin + NADPH + H+ <=> (+)-Gallocatechin + NADP+ + H2O (R06533, EC 1.17.1.3). Catalysed by leucoanthocyanidin reductase: 127797457.
Leucocyanidin => (+)-Catechin. Leucocyanidin + NADPH + H+ <=> (+)-Catechin + NADP+ + H2O (R06532, EC 1.17.1.3). Catalysed by leucoanthocyanidin reductase: 127797457.
Eriodictyol => Pentahydroxyflavanone. Eriodictyol + [Reduced NADPH---hemoprotein reductase] + Oxygen <=> Pentahydroxyflavanone + [Oxidized NADPH---hemoprotein reductase] + H2O (R04902, EC 1.14.14.81). Catalysed by flavonoid 3',5'-hydroxylase: 127811405.
Pentahydroxyflavanone => Dihydromyricetin. Pentahydroxyflavanone + 2-Oxoglutarate + Oxygen <=> Dihydromyricetin + Succinate + CO2 (R05039, EC 1.14.11.9). Catalysed by naringenin 3-dioxygenase: 127808688.
Apigenin => Luteolin. Apigenin + [Reduced NADPH---hemoprotein reductase] + Oxygen <=> Luteolin + [Oxidized NADPH---hemoprotein reductase] + H2O (R06537, EC 1.14.14.81, 1.14.14.82). Catalysed by flavonoid 3'-monooxygenase: 127793114; flavonoid 3',5'-hydroxylase: 127811405.
Naringenin 7-O-beta-D-glucoside => Naringin. Naringenin 7-O-beta-D-glucoside + UDP-L-rhamnose <=> Naringin + UDP (R06820, EC 2.4.1.236). Catalysed by flavanone 7-O-glucoside 2''-O-beta-L-rhamnosyltransferase: 127797787.
Hesperetin 7-O-glucoside => Neohesperidin. Hesperetin 7-O-glucoside + UDP-L-rhamnose <=> Neohesperidin + UDP (R08022, EC 2.4.1.236). Catalysed by flavanone 7-O-glucoside 2''-O-beta-L-rhamnosyltransferase: 127797787.
Dihydrokaempferol => Taxifolin. Dihydrokaempferol + [Reduced NADPH---hemoprotein reductase] + Oxygen <=> Taxifolin + [Oxidized NADPH---hemoprotein reductase] + H2O (R03124, EC 1.14.14.81, 1.14.14.82). Catalysed by flavonoid 3'-monooxygenase: 127793114; flavonoid 3',5'-hydroxylase: 127811405.
Kaempferol => Quercetin. Kaempferol + [Reduced NADPH---hemoprotein reductase] + Oxygen <=> Quercetin + [Oxidized NADPH---hemoprotein reductase] + H2O (R06538, EC 1.14.14.81, 1.14.14.82). Catalysed by flavonoid 3'-monooxygenase: 127793114; flavonoid 3',5'-hydroxylase: 127811405.
cis-3,4-Leucopelargonidin => Dihydrokaempferol. cis-3,4-Leucopelargonidin + 2-Oxoglutarate + Oxygen <=> Dihydrokaempferol + Succinate + CO2 + H2O (R06540, EC 1.14.20.4). Catalysed by anthocyanidin synthase: 127813162.
cis-3,4-Leucopelargonidin => Afzelechin. cis-3,4-Leucopelargonidin + NADPH + H+ <=> Afzelechin + NADP+ + H2O (R06615, EC 1.17.1.3). Catalysed by leucoanthocyanidin reductase: 127797457.
p-Coumaroyl-CoA => Naringenin chalcone. p-Coumaroyl-CoA + 3 Malonyl-CoA <=> Naringenin chalcone + 4 CoA + 3 CO2 (R01613, EC 2.3.1.74). Catalysed by chalcone synthase: 127790242, 127804005.
p-Coumaroyl-CoA => 4-Coumaroylshikimate. p-Coumaroyl-CoA + Shikimate <=> CoA + 4-Coumaroylshikimate (R02416, EC 2.3.1.133). Catalysed by shikimate O-hydroxycinnamoyltransferase: 127793565, 127795758, 127799119.
4-Coumaroylshikimate => 5-O-Caffeoylshikimic acid. 4-Coumaroylshikimate + [Reduced NADPH---hemoprotein reductase] + Oxygen <=> 5-O-Caffeoylshikimic acid + [Oxidized NADPH---hemoprotein reductase] + H2O (R06582, EC 1.14.14.96). Catalysed by 5-O-(4-coumaroyl)-D-quinate 3'-monooxygenase: 127790278.
5-O-Caffeoylshikimic acid => Caffeoyl-CoA. 5-O-Caffeoylshikimic acid + CoA <=> Caffeoyl-CoA + Shikimate (R07433, EC 2.3.1.133). Catalysed by shikimate O-hydroxycinnamoyltransferase: 127793565, 127795758, 127799119.
Caffeoyl-CoA => Feruloyl-CoA. S-Adenosyl-L-methionine + Caffeoyl-CoA <=> S-Adenosyl-L-homocysteine + Feruloyl-CoA (R01942, EC 2.1.1.104). Catalysed by caffeoyl-CoA O-methyltransferase: 127801325.
Feruloyl-CoA => Homoeriodictyol chalcone. Feruloyl-CoA + 3 Malonyl-CoA <=> Homoeriodictyol chalcone + 4 CoA + 3 CO2 (R07989, EC 2.3.1.74). Catalysed by chalcone synthase: 127790242, 127804005.
Caffeoyl-CoA => Eriodictyol chalcone. Caffeoyl-CoA + 3 Malonyl-CoA <=> Eriodictyol chalcone + 4 CoA + 3 CO2 (R07988, EC 2.3.1.74). Catalysed by chalcone synthase: 127790242, 127804005.
p-Coumaroyl-CoA => p-Coumaroyl quinic acid. p-Coumaroyl-CoA + Quinate <=> CoA + p-Coumaroyl quinic acid (R07432, EC 2.3.1.133). Catalysed by shikimate O-hydroxycinnamoyltransferase: 127793565, 127795758, 127799119.
p-Coumaroyl quinic acid => Chlorogenate. p-Coumaroyl quinic acid + [Reduced NADPH---hemoprotein reductase] + Oxygen <=> Chlorogenate + [Oxidized NADPH---hemoprotein reductase] + H2O (R04342, EC 1.14.14.96). Catalysed by 5-O-(4-coumaroyl)-D-quinate 3'-monooxygenase: 127790278.
Chlorogenate => Caffeoyl-CoA. Caffeoyl-CoA + Quinate <=> CoA + Chlorogenate (R01945, EC 2.3.1.133). Catalysed by shikimate O-hydroxycinnamoyltransferase: 127793565, 127795758, 127799119.
Dihydro-4-coumaroyl-CoA => Phloretin. Dihydro-4-coumaroyl-CoA + 3 Malonyl-CoA <=> Phloretin + 4 CoA + 3 CO2 (R12117, EC 2.3.1.74). Catalysed by chalcone synthase: 127790242, 127804005.
Butin => Fustin. Butin + 2-Oxoglutarate + Oxygen <=> Fustin + Succinate + CO2 (R07997, EC 1.14.11.9). Catalysed by naringenin 3-dioxygenase: 127808688.
Liquiritigenin => Garbanzol. Liquiritigenin + 2-Oxoglutarate + Oxygen <=> Garbanzol + Succinate + CO2 (R07996, EC 1.14.11.9). Catalysed by naringenin 3-dioxygenase: 127808688.
Garbanzol => Fustin. Garbanzol + [Reduced NADPH---hemoprotein reductase] + Oxygen <=> Fustin + [Oxidized NADPH---hemoprotein reductase] + H2O (R08032, EC 1.14.14.82). Catalysed by flavonoid 3'-monooxygenase: 127793114.
Liquiritigenin => Butin. Liquiritigenin + [Reduced NADPH---hemoprotein reductase] + Oxygen <=> Butin + [Oxidized NADPH---hemoprotein reductase] + H2O (R08002, EC 1.14.14.82). Catalysed by flavonoid 3'-monooxygenase: 127793114.
Cinnamoyl-CoA => Pinocembrin chalcone. Cinnamoyl-CoA + 3 Malonyl-CoA <=> Pinocembrin chalcone + 4 CoA + 3 CO2 (R07987, EC 2.3.1.74). Catalysed by chalcone synthase: 127790242, 127804005.
Pinocembrin => Pinobanksin. Pinocembrin + 2-Oxoglutarate + Oxygen <=> Pinobanksin + Succinate + CO2 (R07993, EC 1.14.11.9). Catalysed by naringenin 3-dioxygenase: 127808688.

## Modules complete in this genome
Flavanone biosynthesis, phenylalanine => naringenin (M00137)
Flavonoid biosynthesis, naringenin => pelargonidin (M00138)
